A KEGG organism pathway
Organism: Dipodomys ordii (Ord's kangaroo rat) (Eukaryotes > Animals > Mammals > Rodents)
Projected from a reference pathway through KEGG orthologs, so not all of it need apply to this organism.

[Interactions and regulation (reference wiring, genes placed by orthology)]
* Trak2 binds Gabra2 group (Gabra2, Gabra4, Gabra5, Gabra3, Gabra1, Gabra6, Gabrb1, Gabrb3, Gabrb2, Gabrd, Gabre, Gabrg1, Gabrg3, Gabrg2, Gabrp, Gabrq).
* Gabra2 group binds Plcl1.
* Gabra2 group binds Hap1.
* Gabarapl2/Gabarap binds Gabra2 group.
* Gabra2 group binds Nsf.
* 4-Aminobutanoate activates Gabbr2/Gabbr1, Gabra2 group and Gabrr2/Gabrr1/Gabrr3.
* Gabbr2/Gabbr1 activates Gnai1 group (Gnai1, Gnai2, Gnai3, Gnao1, Gnb1, Gnb2, Gnb3, Gnb5, Gng2, Gng3, Gng4, Gng5, Gng7, Gng8, Gng10, Gng11, Gng12, Gng13, Gngt1, Gngt2, 105983978 [GNG5], 105999255 [GNG12]).
* Gnai1 group inhibits Adcy1 group (Adcy1, Adcy2, Adcy3, Adcy4, Adcy5, Adcy6, Adcy7, Adcy8, Adcy9) and Cacna1a/Cacna1b.
* Adcy1 group activates 3',5'-Cyclic AMP.
* 3',5'-Cyclic AMP activates Prkacb/Prkaca.
* Gabra2 group binds Gphn.
* Gnai1 group activates Kcnj6.
* Gnai1 group inhibits Cacna1a group (Cacna1a, Cacna1b, Cacna1c, Cacna1d, Cacna1f, Cacna1s).

[Genes]
* Gls2 (105990572): glutaminase liver isoform, mitochondrial [K01425; EC 3.5.1.2]
* Gls (105994187): glutaminase kidney isoform, mitochondrial [K01425; EC 3.5.1.2]
* Gad2 (105984452): glutamate decarboxylase 2 [K01580; EC 4.1.1.15]
* Gad1 (105994346): glutamate decarboxylase 1 isoform X1 [K01580; EC 4.1.1.15]
* Glul (105985244): glutamine synthetase [K01915; EC 6.3.1.2]
* Prkca (106003156): protein kinase C alpha type [K02677; EC 2.7.11.13]
* Cacna1a (105999228): voltage-dependent P/Q-type calcium channel subunit alpha-1A [K04344]
* Prkacb (105987133): cAMP-dependent protein kinase catalytic subunit beta isoform X1 [K04345; EC 2.7.11.11]
* Prkaca (105999274): cAMP-dependent protein kinase catalytic subunit alpha [K04345; EC 2.7.11.11]
* Gng12 (105988759): guanine nucleotide-binding protein G(I)/G(S)/G(O) subunit gamma-12 [K04347]
* 105999255: guanine nucleotide-binding protein G(I)/G(S)/G(O) subunit gamma-12 [K04347]
* Gnao1 (105994456): guanine nucleotide-binding protein G(o) subunit alpha [K04534]
* Gnb1 (105999584): guanine nucleotide-binding protein G(I)/G(S)/G(T) subunit beta-1 [K04536]
* Gnb2 (105997382): guanine nucleotide-binding protein G(I)/G(S)/G(T) subunit beta-2 [K04537]
* Gnb5 (105981056): guanine nucleotide-binding protein subunit beta-5 [K04539]
* Gng3 (105995510): guanine nucleotide-binding protein G(I)/G(S)/G(O) subunit gamma-3 [K04540]
* Gng4 (105984475): guanine nucleotide-binding protein G(I)/G(S)/G(O) subunit gamma-4 [K04541]
* 105983978: guanine nucleotide-binding protein G(I)/G(S)/G(O) subunit gamma-5 [K04542]
* Gng5 (105987029): guanine nucleotide-binding protein G(I)/G(S)/G(O) subunit gamma-5 [K04542]
* Gng7 (105990399): guanine nucleotide-binding protein G(I)/G(S)/G(O) subunit gamma-7 [K04543]
* Gng8 (105998082): guanine nucleotide-binding protein G(I)/G(S)/G(O) subunit gamma-8 [K04544]
* Gng10 (105990783): guanine nucleotide-binding protein G(I)/G(S)/G(O) subunit gamma-10 [K04545]
* Gng11 (105992918): guanine nucleotide-binding protein G(I)/G(S)/G(O) subunit gamma-11 [K04546]
* Gng13 (105982041): guanine nucleotide-binding protein G(I)/G(S)/G(O) subunit gamma-13 [K04547]
* Gngt1 (105992930): guanine nucleotide-binding protein G(T) subunit gamma-T1 [K04548]
* Gngt2 (106003014): guanine nucleotide-binding protein G(I)/G(S)/G(O) subunit gamma-T2 [K04549]
* Gabbr2 (105990765): gamma-aminobutyric acid type B receptor [K04615]
* Gabbr1 (105997004): gamma-aminobutyric acid type B receptor [K04615]
* Gnai1 (105992957): guanine nucleotide-binding protein G(i) subunit alpha [K04630]
* Gnai2 (105994573): guanine nucleotide-binding protein G(i) subunit alpha [K04630]
* Gnai3 (105997470): guanine nucleotide-binding protein G(i) subunit alpha [K04630]
* Hap1 (106002501): huntingtin-associated protein 1 [K04647]
* Cacna1b (105995560): voltage-dependent N-type calcium channel subunit alpha-1B [K04849]
* Cacna1c (105991064): voltage-dependent L-type calcium channel subunit alpha-1C [K04850]
* Cacna1d (105996591): voltage-dependent L-type calcium channel subunit alpha-1D isoform X1 [K04851]
* Cacna1f (105997824): voltage-dependent L-type calcium channel subunit alpha-1F [K04853]
* Cacna1s (105986412): voltage-dependent L-type calcium channel subunit alpha-1S [K04857]
* Kcnj6 (105994066): potassium inwardly-rectifying channel subfamily J member 6 [K05000]
* Slc6a1 (105981309): solute carrier family 6 (neurotransmitter transporter, GABA) member 1 [K05034]
* Slc6a11 (105981246): solute carrier family 6 (neurotransmitter transporter, GABA) member 11 [K05044]
* Slc6a12 (105991093): solute carrier family 6 (neurotransmitter transporter, betaine/GABA) member 12 [K05045]
* Slc6a13 (105991089): solute carrier family 6 (neurotransmitter transporter, GABA) member 13 [K05046]
* Gabra2 (105980220): gamma-aminobutyric acid receptor subunit alpha [K05175]
* Gabra4 (105980229): gamma-aminobutyric acid receptor subunit alpha [K05175]
* Gabra5 (105982413): gamma-aminobutyric acid receptor subunit alpha [K05175]
* Gabra3 (105992867): gamma-aminobutyric acid receptor subunit alpha [K05175]
* Gabra1 (105994968): gamma-aminobutyric acid receptor subunit alpha [K05175]
* Gabra6 (105994969): gamma-aminobutyric acid receptor subunit alpha [K05175]
* Gabrb1 (105980221): gamma-aminobutyric acid receptor subunit beta [K05181]
* Gabrb3 (105982429): gamma-aminobutyric acid receptor subunit beta [K05181]
* Gabrb2 (105994984): gamma-aminobutyric acid receptor subunit beta [K05181]
* Gabrd (106000245): gamma-aminobutyric acid receptor subunit delta [K05184]
* Gabre (105992869): gamma-aminobutyric acid receptor subunit epsilon [K05185]
* Gabrg1 (105980234): gamma-aminobutyric acid receptor subunit gamma [K05186]
* Gabrg3 (105982435): gamma-aminobutyric acid receptor subunit gamma [K05186]
* Gabrg2 (105994965): gamma-aminobutyric acid receptor subunit gamma [K05186]
* Gabrp (105994973): gamma-aminobutyric acid receptor subunit pi [K05189]
* Gabrr2 (105985939): gamma-aminobutyric acid receptor subunit rho [K05190]
* Gabrr1 (105985941): gamma-aminobutyric acid receptor subunit rho [K05190]
* Gabrr3 (105991468): gamma-aminobutyric acid receptor subunit rho [K05190]
* Gabrq (105992832): gamma-aminobutyric acid receptor subunit theta [K05192]
* Src (105981781): proto-oncogene tyrosine-protein kinase Src [K05704; EC 2.7.10.2]
* Nsf (105998549): vesicle-fusing ATPase [K06027; EC 3.6.4.6]
* Gnb3 (105991079): guanine nucleotide-binding protein G(I)/G(S)/G(T) subunit beta-3 [K07825]
* Gng2 (105982679): guanine nucleotide-binding protein G(I)/G(S)/G(O) subunit gamma-2 [K07826]
* Adcy1 (105998287): adenylate cyclase type 1 [K08041; EC 4.6.1.1]
* Adcy2 (105983849): adenylate cyclase type 2 [K08042; EC 4.6.1.1]
* Adcy3 (105983683): adenylate cyclase type 3 isoform X1 [K08043; EC 4.6.1.1]
* Adcy4 (105992475): adenylate cyclase type 4 [K08044; EC 4.6.1.1]
* Adcy5 (105987907): adenylate cyclase type 5 [K08045; EC 4.6.1.1]
* Adcy6 (105987548): adenylate cyclase type 6 [K08046; EC 4.6.1.1]
* Adcy7 (105994440): adenylate cyclase type 7 isoform X1 [K08047; EC 4.6.1.1]
* Adcy8 (105992323): adenylate cyclase type 8 isoform X1 [K08048; EC 4.6.1.1]
* Adcy9 (105981874): adenylate cyclase type 9 [K08049; EC 4.6.1.1]
* Gabarapl2 (105983158): gamma-aminobutyric acid receptor-associated protein-like 2 [K08341]
* Gabarap (106002322): gamma-aminobutyric acid receptor-associated protein [K08341]
* Abat (105982153): 4-aminobutyrate aminotransferase, mitochondrial [K13524; EC 2.6.1.19, 2.6.1.22]
* Slc38a3 (105994511): solute carrier family 38 (sodium-coupled neutral amino acid transporter), member 3 [K13576]
* Slc38a2 (105987536): solute carrier family 38 (sodium-coupled neutral amino acid transporter), member 2 [K14207]
* Slc38a1 (105987561): solute carrier family 38 (sodium-coupled neutral amino acid transporter), member 1 [K14990]
* Slc32a1 (105981614): solute carrier family 32 (vesicular inhibitory amino acid transporter) [K15015]
* Trak2 (105981096): trafficking kinesin-binding protein 2 [K15374]
* Plcl1 (105981983): inactive phospholipase C-like protein 1 [K15375]
* Gphn (105985807): gephyrin [K15376; EC 2.10.1.1, 2.7.7.75]
* Prkcb (105981822): protein kinase C beta type [K19662; EC 2.7.11.13]
* Prkcg (105994311): protein kinase C gamma type isoform X1 [K19663; EC 2.7.11.13]
* Slc12a5 (105981754): solute carrier family 12 (potassium/chloride transporter), member 5 [K23967]

Name of this pathway: GABAergic synapse - Dipodomys ordii (Ord's kangaroo rat)
KEGG pathway dord04727
Class: Organismal Systems > Nervous system
